Organism: Bifidobacterium psychraerophilum. Proteins placed by automatic annotation (unreviewed entries).

Sub-pathway: D-glyceraldehyde 3-phosphate and glycerone phosphate from D-glucose
Step 2 of 4: glucose-6-phosphate isomerase (EC 5.3.1.9). Genes: pgi (BPSY_0043, A0A087CNK7)
  alpha-D-glucose 6-phosphate = beta-D-fructose 6-phosphate [RHEA:11816]
Step 4 of 4: fructose-bisphosphate aldolase (EC 4.1.2.13). Genes: BPSY_0692 (A0A087CI02)
  beta-D-fructose 1,6-bisphosphate = D-glyceraldehyde 3-phosphate + dihydroxyacetone phosphate [RHEA:14729]

Sub-pathway: D-glyceraldehyde 3-phosphate from glycerone phosphate
Step 1 of 1: triose-phosphate isomerase (EC 5.3.1.1). Genes: tpiA (BPSY_1602, A0A087CD44)
  D-glyceraldehyde 3-phosphate = dihydroxyacetone phosphate [RHEA:18585]

Sub-pathway: pyruvate from D-glyceraldehyde 3-phosphate
Step 2 of 5: phosphoglycerate kinase (EC 2.7.2.3). Genes: pgk (BPSY_1603, A0A087CD45)
  (2R)-3-phosphoglycerate + ATP = (2R)-3-phospho-glyceroyl phosphate + ADP [RHEA:14801]
Step 3 of 5: phosphoglycerate mutase (2,3-diphosphoglycerate-dependent) (EC 5.4.2.11); phosphoglycerate mutase (2,3-diphosphoglycerate-independent) (EC 5.4.2.12). Genes: gpmA (BPSY_1612, A0A087CD54), gpmA (BPSY_1088, A0A087CG39)
  (2R)-2-phosphoglycerate = (2R)-3-phosphoglycerate [RHEA:15901]
Step 4 of 5: phosphopyruvate hydratase (EC 4.2.1.11). Genes: eno (BPSY_1493, A0A087CCT8), eno (BPSY_1734, A0A087CDH6)
  (2R)-2-phosphoglycerate = phosphoenolpyruvate + H2O [RHEA:10164]
Step 5 of 5: pyruvate kinase (EC 2.7.1.40). Genes: BPSY_1700 (A0A087CDE2)
  pyruvate + ATP = phosphoenolpyruvate + ADP + H(+) [RHEA:18157]

Pathway: glycolysis (carbohydrate degradation) in Bifidobacterium psychraerophilum.
